Pathway: Carbon fixation in photosynthetic organisms - Fundicoccus culcitae
KEGG pathway fct00710
Organism: Fundicoccus culcitae (Prokaryotes > Bacteria > Bacilli > Fundicoccus)
Genes are placed on KEGG's reference pathway by orthology. The organism may not use every step.
Class: Metabolism > Energy metabolism

## Reductive pentose phosphate cycle (Calvin cycle) (module M00165, partly present)
1. CO2 + D-Ribulose 1,5-bisphosphate => 3-Phospho-D-glycerate. Reaction R00024. No gene is listed for this step.
2. 3-Phospho-D-glycerate => 3-Phospho-D-glyceroyl phosphate. ATP + 3-Phospho-D-glycerate <=> ADP + 3-Phospho-D-glyceroyl phosphate (R01512, EC 2.7.2.3). Catalysed by phosphoglycerate kinase: NRE15_00630.
3. 3-Phospho-D-glyceroyl phosphate => D-Glyceraldehyde 3-phosphate. D-Glyceraldehyde 3-phosphate + Orthophosphate + NAD+ <=> 3-Phospho-D-glyceroyl phosphate + NADH + H+ (R01061, EC 1.2.1.12). Catalysed by glyceraldehyde 3-phosphate dehydrogenase (phosphorylating): gap (NRE15_00625).
4. D-Glyceraldehyde 3-phosphate <=> Glycerone phosphate (R01015, EC 5.3.1.1). Catalysed by triosephosphate isomerase (TIM): tpiA (NRE15_00635).
5. D-Glyceraldehyde 3-phosphate + Glycerone phosphate => D-Fructose 1,6-bisphosphate. Reaction R01068. No gene is listed for this step.
6. D-Fructose 1,6-bisphosphate => D-Fructose 6-phosphate. D-Fructose 1,6-bisphosphate + H2O <=> D-Fructose 6-phosphate + Orthophosphate (R00762, EC 3.1.3.11). Catalysed by fructose-1,6-bisphosphatase III: NRE15_08880.
7. D-Fructose 6-phosphate + D-Glyceraldehyde 3-phosphate <=> D-Erythrose 4-phosphate + D-Xylulose 5-phosphate (R01067, EC 2.2.1.1). Catalysed by transketolase: tkt (NRE15_08610).
8. D-Erythrose 4-phosphate + Glycerone phosphate => Sedoheptulose 1,7-bisphosphate. Reaction R01829. No gene is listed for this step.
9. From the product of step 7: D-Erythrose 4-phosphate + D-Fructose 6-phosphate => Sedoheptulose 7-phosphate + D-Glyceraldehyde 3-phosphate. Reaction R08575. No gene is listed for this step.
10. From the product of step 8: Sedoheptulose 1,7-bisphosphate => Sedoheptulose 7-phosphate. Reaction R01845. No gene is listed for this step.
11. Sedoheptulose 7-phosphate + D-Glyceraldehyde 3-phosphate <=> D-Ribose 5-phosphate + D-Xylulose 5-phosphate (R01641, EC 2.2.1.1). Catalysed by transketolase: tkt.
12. D-Ribose 5-phosphate <=> D-Ribulose 5-phosphate (R01056, EC 5.3.1.6). Catalysed by ribose 5-phosphate isomerase A: rpiA (NRE15_07650).
13. From the product of step 11: D-Xylulose 5-phosphate => D-Ribulose 5-phosphate. D-Ribulose 5-phosphate <=> D-Xylulose 5-phosphate (R01529, EC 5.1.3.1). Catalysed by ribulose-phosphate 3-epimerase: rpe (NRE15_14575).
14. D-Ribulose 5-phosphate => D-Ribulose 1,5-bisphosphate. Reaction R01523. No gene is listed for this step.

## Further reactions
Pyruvate => Phosphoenolpyruvate. ATP + Pyruvate + Orthophosphate <=> AMP + Phosphoenolpyruvate + Diphosphate (R00206, EC 2.7.9.1). Catalysed by pyruvate, orthophosphate dikinase: ppdK (NRE15_04965).
Oxaloacetate => Phosphoenolpyruvate. ATP + Oxaloacetate <=> ADP + Phosphoenolpyruvate + CO2 (R00341, EC 4.1.1.49). Catalysed by phosphoenolpyruvate carboxykinase (ATP): NRE15_13115.
